# External stimuli response > salinity > SOS (Salt Overly Sensitive) signalling pathway > SOS3-SOS2 signalling > protein kinase (SOS2)

Organism: Oryza sativa Japonica Group
Source: MapMan bin assignment (MapMan store resource 541)

Genes assigned to this bin (2):
- LOC4326419 (CBL-interacting protein kinase 8-like)
- LOC4341477 (CBL-interacting protein kinase 24-like)

Identifier: 26.6.1.1.2
Parent bin: External stimuli response > salinity > SOS (Salt Overly Sensitive) signalling pathway > SOS3-SOS2 signalling
